Organism: Aquilegia oxysepala
Source: MapMan bin assignment (PLAZA 5.0)

Genes assigned to this bin (1):
- Aqoxy1G03502

MapMan bin: Amino acid metabolism > biosynthesis > aspartate family > aspartate-derived amino acids > isoleucine > threonine reactive imine intermediate deaminase (RidA)
Identifier: 4.1.2.2.8.1
Parent bin: Amino acid metabolism > biosynthesis > aspartate family > aspartate-derived amino acids > isoleucine
